Organism: Frankliniella occidentalis. Proteins placed by automatic annotation (unreviewed entries).

Sub-pathway: pyridoxal 5'-phosphate from pyridoxal
Step 1 of 1: pyridoxal kinase (EC 2.7.1.35). Genes: LOC113205270 (A0A6J1SBI3)
  pyridoxal + ATP = pyridoxal 5'-phosphate + ADP + H(+) [RHEA:10224]
  pyridoxine + ATP = pyridoxine 5'-phosphate + ADP + H(+) [RHEA:25108]
  pyridoxamine + ATP = pyridoxamine 5'-phosphate + ADP + H(+) [RHEA:25104]

Not placed at a step:
Other members. Genes: LOC113210521 (A0A6J1SU11), LOC113217690 (A0A6J1TIZ8), LOC113217724 (A0A6J1TPK9)

Pathway: pyridoxal 5'-phosphate salvage (cofactor metabolism) in Frankliniella occidentalis.
